MapMan bin: RNA processing > organelle machinery > RNA modification > C-to-U RNA editing > PPR-type RNA editing factor activities > RNA editing factor (MEF14)
Species: Punica granatum
Database: MapMan bin assignment (PLAZA 5.0)
Identifier: 16.11.3.3.4.12
Parent bin: RNA processing > organelle machinery > RNA modification > C-to-U RNA editing > PPR-type RNA editing factor activities

Genes assigned to this bin (1):
- PGR083G1093
